# RNA biosynthesis > transcriptional regulation > MYB  transcription factor superfamily > transcription factor (REVEILLE)

Organism: Ananas comosus
Source: MapMan bin assignment (PLAZA 5.0)

Genes assigned to this bin (12):
- LOC109707582 (protein CCA1-like)
- Aco028655
- Aco009204
- Aco001524
- Aco028506
- Aco017509
- LOC109714145 (protein LHY-like)
- Aco029094
- Aco023196
- Aco028654
- LOC109728581 (protein LHY-like)
- Aco013238

Identifier: 15.5.2.4
Parent bin: RNA biosynthesis > transcriptional regulation > MYB  transcription factor superfamily
